# RNA processing > RNA modification > adenosine deamination > TAD2-TAD3 tRNA adenosine deaminase complex > component TAD2

Organism: Allium sativum
Source: MapMan bin assignment (PLAZA 5.0)

Genes assigned to this bin (1):
- Asa2G06406

Identifier: 16.5.1.2.1
Parent bin: RNA processing > RNA modification > adenosine deamination > TAD2-TAD3 tRNA adenosine deaminase complex
